Pathway: Inositol phosphate metabolism - Nesoenas mayeri (pink pigeon)
KEGG pathway nmay00562
Organism: Nesoenas mayeri (pink pigeon)
The steps and any description are KEGG's general ones. This genome's genes are matched to them by orthology.
Only part of this genome's gene assignments is listed here.
Class: Metabolism > Carbohydrate metabolism

[Inositol phosphate metabolism, PI=> PIP2 => Ins(1,4,5)P3 => Ins(1,3,4,5)P4 (module M00130, complete in this genome)]
(1) 1-Phosphatidyl-D-myo-inositol => 1-Phosphatidyl-1D-myo-inositol 4-phosphate. ATP + 1-Phosphatidyl-D-myo-inositol <=> ADP + 1-Phosphatidyl-1D-myo-inositol 4-phosphate (R03361, EC 2.7.1.67). Catalysed by phosphatidylinositol 4-kinase B: PI4KB (308050810).
(2) 1-Phosphatidyl-1D-myo-inositol 4-phosphate => 1-Phosphatidyl-D-myo-inositol 4,5-bisphosphate. ATP + 1-Phosphatidyl-1D-myo-inositol 4-phosphate <=> ADP + 1-Phosphatidyl-D-myo-inositol 4,5-bisphosphate (R03469, EC 2.7.1.68). Catalysed by 1-phosphatidylinositol-4-phosphate 5-kinase: PIP5K1C (308049719), PIP5K1A (308050831), PIP5K1B (308052090).
(3) 1-Phosphatidyl-D-myo-inositol 4,5-bisphosphate => D-myo-Inositol 1,4,5-trisphosphate. 1-Phosphatidyl-D-myo-inositol 4,5-bisphosphate + H2O <=> D-myo-Inositol 1,4,5-trisphosphate + 1,2-Diacyl-sn-glycerol (R03435, EC 3.1.4.11). Catalysed by phosphatidylinositol phospholipase C, gamma-1: LOC308037510 (308037510), PLCG1 (308046755); phosphatidylinositol phospholipase C, delta: PLCD1 (308037991), PLCD4 (308041560), PLCD3 (308050001); phosphatidylinositol phospholipase C, beta: PLCB1 (308038762), PLCB4 (308039555), PLCB2 (308041183); phosphatidylinositol phospholipase C, gamma-2: PLCG2 (308044990); phosphatidylinositol phospholipase C, eta: PLCH1 (308043637), PLCH2 (308049257).
(4) D-myo-Inositol 1,4,5-trisphosphate => 1D-myo-Inositol 1,3,4,5-tetrakisphosphate. ATP + D-myo-Inositol 1,4,5-trisphosphate <=> ADP + 1D-myo-Inositol 1,3,4,5-tetrakisphosphate (R03433, EC 2.7.1.127). Catalysed by 1D-myo-inositol-triphosphate 3-kinase: ITPKB (308038399), ITPKA (308041243).

[Inositol phosphate metabolism, Ins(1,3,4)P3 => phytate (module M00132, complete in this genome)]
(1) 1D-myo-Inositol 1,3,4-trisphosphate => 1D-myo-Inositol 1,3,4,6-tetrakisphosphate. ATP + 1D-myo-Inositol 1,3,4-trisphosphate <=> ADP + 1D-myo-Inositol 1,3,4,6-tetrakisphosphate (R03429, EC 2.7.1.159). Catalysed by inositol-1,3,4-trisphosphate 5/6-kinase / inositol-tetrakisphosphate 1-kinase: ITPK1 (308040752).
(2) 1D-myo-Inositol 1,3,4,6-tetrakisphosphate => 1D-myo-Inositol 1,3,4,5,6-pentakisphosphate. ATP + 1D-myo-Inositol 1,3,4,6-tetrakisphosphate <=> ADP + 1D-myo-Inositol 1,3,4,5,6-pentakisphosphate (R03478, EC 2.7.1.140). Catalysed by inositol-polyphosphate multikinase: IPMK (308042167).
(3) 1D-myo-Inositol 1,3,4,5,6-pentakisphosphate => Phytic acid. Phytic acid + ADP <=> 1D-myo-Inositol 1,3,4,5,6-pentakisphosphate + ATP (R05202, EC 2.7.1.158). Catalysed by inositol-pentakisphosphate 2-kinase: IPPK (308043999).

[Inositol phosphate metabolism, Ins(1,3,4,5)P4 => Ins(1,3,4)P3 => myo-inositol (module M00131, partly present)]
(1) 1D-myo-Inositol 1,3,4,5-tetrakisphosphate => 1D-myo-Inositol 1,3,4-trisphosphate. Reaction R03430.
(2) 1D-myo-Inositol 1,3,4-trisphosphate => D-myo-Inositol 3,4-bisphosphate. Reaction R03427.
(3) D-myo-Inositol 3,4-bisphosphate => 1D-myo-Inositol 3-phosphate. D-myo-Inositol 3,4-bisphosphate + H2O <=> 1D-myo-Inositol 3-phosphate + Orthophosphate (R04372, EC 3.1.3.66). Catalysed by inositol polyphosphate-4-phosphatase: INPP4B (308039645), INPP4A (308041635).
(4) 1D-myo-Inositol 3-phosphate => myo-Inositol. 1D-myo-Inositol 3-phosphate + H2O <=> myo-Inositol + Orthophosphate (R01187, EC 3.1.3.25). Catalysed by myo-inositol-1(or 4)-monophosphatase: IMPA1 (308037302), IMPA2 (308037471).

[Further reactions]
1-Phosphatidyl-D-myo-inositol => Inositol 1-phosphate. 1-Phosphatidyl-D-myo-inositol + H2O <=> Inositol 1-phosphate + 1,2-Diacyl-sn-glycerol (R03332, EC 3.1.4.11, 4.6.1.13). Catalysed by phosphatidylinositol phospholipase C, gamma-1: LOC308037510, PLCG1; 1-phosphatidylinositol phosphodiesterase: LOC308043153 (308043153); phosphatidylinositol phospholipase C, delta: PLCD1, PLCD4, PLCD3; phosphatidylinositol phospholipase C, beta: PLCB1, PLCB4, PLCB2; phosphatidylinositol phospholipase C, gamma-2: PLCG2; phosphatidylinositol phospholipase C, eta: PLCH1, PLCH2.
Inositol 1-phosphate => myo-Inositol. Inositol 1-phosphate + H2O <=> myo-Inositol + Orthophosphate (R01185, EC 3.1.3.25). Catalysed by myo-inositol-1(or 4)-monophosphatase: IMPA1, IMPA2.
Glycerone phosphate => D-Glyceraldehyde 3-phosphate. D-Glyceraldehyde 3-phosphate <=> Glycerone phosphate (R01015, EC 5.3.1.1). Catalysed by triosephosphate isomerase (TIM): TPI1 (308045973).
1-Phosphatidyl-D-myo-inositol => 1-Phosphatidyl-1D-myo-inositol 3-phosphate. ATP + 1-Phosphatidyl-D-myo-inositol <=> ADP + 1-Phosphatidyl-1D-myo-inositol 3-phosphate (R03362, EC 2.7.1.137, 2.7.1.154). Catalysed by phosphatidylinositol 3-kinase: PIK3C3 (308051591); phosphatidylinositol-4-phosphate 3-kinase: PIK3C2A (308040759), PIK3C2G (308041286), PIK3C2B (308049065).
1-Phosphatidyl-1D-myo-inositol 3-phosphate => 1-Phosphatidyl-D-myo-inositol. 1-Phosphatidyl-1D-myo-inositol 3-phosphate + H2O <=> 1-Phosphatidyl-D-myo-inositol + Orthophosphate (R03363, EC 3.1.3.67). Catalysed by phosphatidylinositol-3,4,5-trisphosphate 3-phosphatase and dual-specificity protein phosphatase PTEN: PTEN (308042691).
Phosphatidylinositol-3,4,5-trisphosphate => 1-Phosphatidyl-D-myo-inositol 4,5-bisphosphate. Phosphatidylinositol-3,4,5-trisphosphate + H2O <=> 1-Phosphatidyl-D-myo-inositol 4,5-bisphosphate + Orthophosphate (R04513, EC 3.1.3.67). Catalysed by phosphatidylinositol-3,4,5-trisphosphate 3-phosphatase and dual-specificity protein phosphatase PTEN: PTEN.
1-Phosphatidyl-D-myo-inositol 4,5-bisphosphate => 1-Phosphatidyl-1D-myo-inositol 4-phosphate. 1-Phosphatidyl-D-myo-inositol 4,5-bisphosphate + H2O <=> 1-Phosphatidyl-1D-myo-inositol 4-phosphate + Orthophosphate (R04404, EC 3.1.3.36). Catalysed by inositol polyphosphate 5-phosphatase INPP5E: INPP5E (308047386); synaptojanin: SYNJ1 (308038328), SYNJ2 (308038553).
1-Phosphatidyl-1D-myo-inositol 4-phosphate => 1-Phosphatidyl-1D-myo-inositol 3,4-bisphosphate. ATP + 1-Phosphatidyl-1D-myo-inositol 4-phosphate <=> ADP + 1-Phosphatidyl-1D-myo-inositol 3,4-bisphosphate (R05795, EC 2.7.1.154). Catalysed by phosphatidylinositol-4-phosphate 3-kinase: PIK3C2A, PIK3C2G, PIK3C2B.
1-Phosphatidyl-1D-myo-inositol 3,4-bisphosphate => 1-Phosphatidyl-1D-myo-inositol 3-phosphate. 1-Phosphatidyl-1D-myo-inositol 3,4-bisphosphate + H2O <=> 1-Phosphatidyl-1D-myo-inositol 3-phosphate + Orthophosphate (R07299, EC 3.1.3.66). Catalysed by inositol polyphosphate-4-phosphatase: INPP4B, INPP4A.
1-Phosphatidyl-1D-myo-inositol 3,5-bisphosphate => 1-Phosphatidyl-1D-myo-inositol 5-phosphate. 1-Phosphatidyl-1D-myo-inositol 3,5-bisphosphate + H2O <=> 1-Phosphatidyl-1D-myo-inositol 5-phosphate + Orthophosphate (R10928, EC 3.1.3.95). Catalysed by myotubularin-related protein 1/2: MTMR2 (308042343), MTMR1 (308045525); myotubularin-related protein 3/4: MTMR3 (308047203), MTMR4 (308048292); myotubularin-related protein 14: MTMR14 (308043914).
1-Phosphatidyl-1D-myo-inositol 5-phosphate => 1-Phosphatidyl-D-myo-inositol 4,5-bisphosphate. ATP + 1-Phosphatidyl-1D-myo-inositol 5-phosphate <=> ADP + 1-Phosphatidyl-D-myo-inositol 4,5-bisphosphate (R05803, EC 2.7.1.149). Catalysed by 1-phosphatidylinositol-5-phosphate 4-kinase: PIP4K2A (308037079), PIP4K2B (308049999), PIP4K2C (308050539).
1-Phosphatidyl-D-myo-inositol 4,5-bisphosphate => Phosphatidylinositol-3,4,5-trisphosphate. ATP + 1-Phosphatidyl-D-myo-inositol 4,5-bisphosphate <=> ADP + Phosphatidylinositol-3,4,5-trisphosphate (R04545, EC 2.7.1.153). Catalysed by phosphatidylinositol-4,5-bisphosphate 3-kinase catalytic subunit alpha/beta/delta: PIK3CA (308043499), PIK3CB (308043650), PIK3CD (308049306); phosphatidylinositol-4,5-bisphosphate 3-kinase catalytic subunit gamma: PIK3CG (308045964).
Phosphatidylinositol-3,4,5-trisphosphate => 1-Phosphatidyl-1D-myo-inositol 3,4-bisphosphate. Phosphatidylinositol-3,4,5-trisphosphate + H2O <=> 1-Phosphatidyl-1D-myo-inositol 3,4-bisphosphate + Orthophosphate (R09827, EC 3.1.3.36, 3.1.3.86). Catalysed by phosphatidylinositol-3,4,5-trisphosphate 5-phosphatase 2: INPPL1 (308043114), LOC308045310 (308045310); inositol polyphosphate 5-phosphatase INPP5E: INPP5E; synaptojanin: SYNJ1, SYNJ2.
1-Phosphatidyl-1D-myo-inositol 3,5-bisphosphate => 1-Phosphatidyl-1D-myo-inositol 3-phosphate. 1-Phosphatidyl-1D-myo-inositol 3,5-bisphosphate + H2O <=> 1-Phosphatidyl-1D-myo-inositol 3-phosphate + Orthophosphate (R12124, EC 3.1.3.-). Catalysed by phosphatidylinositol 3,5-bisphosphate 5-phosphatase: FIG4 (308039264).
1-Phosphatidyl-1D-myo-inositol 4-phosphate => 1-Phosphatidyl-D-myo-inositol. 1-Phosphatidyl-1D-myo-inositol 4-phosphate + H2O <=> 1-Phosphatidyl-D-myo-inositol + Orthophosphate (R11680, EC 3.1.3.-). Catalysed by phosphatidylinositol 4-phosphatase: SACM1L (308037093); phosphatidylinositol 4-phosphatase: INPP5F (308042351).
myo-Inositol 4-phosphate => myo-Inositol. myo-Inositol 4-phosphate + H2O <=> myo-Inositol + Orthophosphate (R01186, EC 3.1.3.25). Catalysed by myo-inositol-1(or 4)-monophosphatase: IMPA1, IMPA2.
D-myo-Inositol 1,4,5-trisphosphate => 1D-myo-Inositol 1,4,5,6-tetrakisphosphate. ATP + D-myo-Inositol 1,4,5-trisphosphate <=> ADP + 1D-myo-Inositol 1,4,5,6-tetrakisphosphate (R05800, EC 2.7.1.151). Catalysed by inositol-polyphosphate multikinase: IPMK.
1D-myo-Inositol 1,4,5,6-tetrakisphosphate => 1D-myo-Inositol 1,3,4,5,6-pentakisphosphate. ATP + 1D-myo-Inositol 1,4,5,6-tetrakisphosphate <=> ADP + 1D-myo-Inositol 1,3,4,5,6-pentakisphosphate (R05801, EC 2.7.1.151). Catalysed by inositol-polyphosphate multikinase: IPMK.
1D-myo-Inositol 1,3,4,5-tetrakisphosphate => D-myo-Inositol 1,4,5-trisphosphate. 1D-myo-Inositol 1,3,4,5-tetrakisphosphate + H2O <=> D-myo-Inositol 1,4,5-trisphosphate + Orthophosphate (R03434, EC 3.1.3.62). Catalysed by multiple inositol-polyphosphate phosphatase / 2,3-bisphosphoglycerate 3-phosphatase: MINPP1 (308042451).
1D-myo-Inositol 1,3,4-trisphosphate => 1D-myo-Inositol 1,3,4,5-tetrakisphosphate. ATP + 1D-myo-Inositol 1,3,4-trisphosphate <=> ADP + 1D-myo-Inositol 1,3,4,5-tetrakisphosphate (R03428, EC 2.7.1.159). Catalysed by inositol-1,3,4-trisphosphate 5/6-kinase / inositol-tetrakisphosphate 1-kinase: ITPK1.
Phytic acid => 1-Diphosinositol pentakisphosphate. ATP + Phytic acid <=> ADP + 1-Diphosinositol pentakisphosphate (R05799, EC 2.7.4.24). Catalysed by inositol-hexakisphosphate/diphosphoinositol-pentakisphosphate 1-kinase: PPIP5K1 (308044496), PPIP5K2 (308052096).
5-PP-InsP5 => 1D-myo-Inositol 1,5-bis(diphosphate) 2,3,4,6-tetrakisphosphate. ATP + 5-PP-InsP5 <=> ADP + 1D-myo-Inositol 1,5-bis(diphosphate) 2,3,4,6-tetrakisphosphate (R08964, EC 2.7.4.24). Catalysed by inositol-hexakisphosphate/diphosphoinositol-pentakisphosphate 1-kinase: PPIP5K1, PPIP5K2.
1D-myo-Inositol 3,4,5,6-tetrakisphosphate <=> 1D-myo-Inositol 1,3,4,5,6-pentakisphosphate. ATP + 1D-myo-Inositol 3,4,5,6-tetrakisphosphate <=> ADP + 1D-myo-Inositol 1,3,4,5,6-pentakisphosphate (R03479, EC 2.7.1.134). Catalysed by inositol-1,3,4-trisphosphate 5/6-kinase / inositol-tetrakisphosphate 1-kinase: ITPK1.
D-Glucose 6-phosphate <=> 1D-myo-Inositol 3-phosphate (R07324, EC 5.5.1.4). Catalysed by myo-inositol-1-phosphate synthase: ISYNA1 (308049604).

[Modules complete in this genome]
Inositol phosphate metabolism, PI=> PIP2 => Ins(1,4,5)P3 => Ins(1,3,4,5)P4 (M00130)
Inositol phosphate metabolism, Ins(1,3,4)P3 => phytate (M00132)
